Lysine metabolism in Devosia epidermidihirudinis E84
Subsystem of EMBL GEMs Devosia epidermidihirudinis E84, a genome-scale metabolic model of Devosia epidermidihirudinis E84. It holds 16 reactions and 8 genes.
The model file names no subsystems; reactions are grouped by the subsystem or pathway that their identifiers have in BiGG, VMH, KEGG or MetaCyc, so a group may be only a fragment of its pathway.

1. Lysine oxygenase, EC 1.13.12.2
   L-Lysine + O2 => CO2 + H+ + H2O + 5-Aminopentanamide  (cytosol)
   Genes: WP_046138952.1

2. APENTAMAH, EC 3.5.1.30
   H2O + 5-Aminopentanamide => 5-Aminopentanoate + Ammonia  (cytosol)

3. 5-aminopentanoate:2-oxoglutarate aminotransferase, EC 2.6.1.48
   2-Oxoglutarate + 5-Aminopentanoate <=> L-Glutamate + 5-Oxopentanoate  (cytosol)

4. 2 aminoadipate transaminase, EC 2.6.1.39
   L-Glutamate + 2 Oxoadipate <=> 2-Oxoglutarate + L 2 Aminoadipate  (cytosol)

5. D Lysine2 oxoglutarate aminotransferase
   2-Oxoglutarate + D-Lysine <=> D-Glutamate + 6-Amino-2-oxohexanoate  (cytosol)

6. PPD2CSPp spontaneous cyclization reaction
   6-Amino-2-oxohexanoate <=> H2O + Delta1-Piperideine-2-carboxylate  (cytosol)

7. L PipecolateNADP 2 oxidoreductase, EC 1.5.1.21
   H+ + NADPH + Delta1-Piperideine-2-carboxylate => NADP+ + L-Pipecolate  (cytosol)
   Genes: WP_052726604.1

8. L Pipecolateoxygen 1 6 oxidoreductase, EC 1.5.3.7
   O2 + L-Pipecolate => H+ + Hydrogen peroxide + 2,3,4,5-Tetrahydropyridine-2-carboxylate  (cytosol)

9. AAPSAS, EC 1.2.1.31, 1.4.1.18
   H+ + H2O + 2,3,4,5-Tetrahydropyridine-2-carboxylate <=> L 2 Aminoadipate 6 semialdehyde  (cytosol)

10. L-aminoadipate-semialdehyde dehydrogenase (NADH), EC 1.2.1.31
   H2O + NAD+ + L 2 Aminoadipate 6 semialdehyde => 2 H+ + NADH + L 2 Aminoadipate  (cytosol)

11. Glutarate-semialdehyde:NAD+ oxidoreductase, EC 1.2.1.20
   H2O + NAD+ + 5-Oxopentanoate => 2 H+ + NADH + Glutarate  (cytosol)
   Genes: WP_046137785.1 or WP_046139008.1 or WP_046140530.1

12. Glutaryl-CoA synthetase, EC 6.2.1.6
   ATP + CoA + Glutarate => ADP + Phosphate + Glutaryl-CoA  (cytosol)
   Genes: WP_046140906.1

13. Glutaryl-CoA dehydrogenase (citosol), EC 1.3.99.7
   FAD + H+ + Glutaryl-CoA => Crotonoyl-CoA + CO2 + FADH2  (cytosol)

14. Lysine racemase, EC 5.1.1.9
   L-Lysine <=> D-Lysine  (cytosol)

15. 2 Oxoadipatelipoamde 2 oxidoreductase decarboxylating and acceptor succinylating, EC 1.2.4.2
   H+ + 2 Oxoadipate + Lipoamide => CO2 + S-Glutaryldihydrolipoamide  (cytosol)
   Genes: WP_046140908.1

16. Glutaryl CoAdihydrolipoamide S succinyltransferase, EC 2.3.1.61
   CoA + S-Glutaryldihydrolipoamide => Dihydrolipoamide + Glutaryl-CoA  (cytosol)
   Genes: WP_046140907.1